One subsystem of EMBL GEMs Kribbia dieselivorans NBRC 106261, a genome-scale metabolic model of Kribbia dieselivorans NBRC 106261: 3 reactions and 5 genes.
The model file names no subsystems; reactions are grouped by the subsystem or pathway that their identifiers have in BiGG, VMH, KEGG or MetaCyc, so a group may be only a fragment of its pathway.

reaction | equation | compartment | EC | gene rule | PMID
L-alanine dehydrogenase | L-Alanine + H2O + Nicotinamide adenine dinucleotide => H+ + Nicotinamide adenine dinucleotide - reduced + Ammonium + Pyruvate | cytosol | 1.4.1.1 | WP_068397515.1 | -
Pyridoxal-5-phosphate synthase | Glyceraldehyde 3-phosphate + L-Glutamine + Alpha-D-Ribose 5-phosphate => L-Glutamate + H+ + 3 H2O + Phosphate + Pyridoxal 5'-phosphate | cytosol | - | WP_068396116.1 and WP_068396129.1 | -
Ornithine transacetylase | N2-Acetyl-L-ornithine + L-Glutamate <=> N-Acetyl-L-glutamate + Ornithine | cytosol | 2.3.1.35 | WP_068402452.1 or WP_083541946.1 | -

Genes: WP_068397515.1, WP_068402452.1, WP_083541946.1, WP_068396116.1, WP_068396129.1

Subsystem: Amino Acid Metabolism